Organism: Arachis ipaensis
Source: PlantRegMap
Method: promoter motif matches that lie in conserved elements or pass the FunTFBS conservation filter

Targets with a functional binding site (FunTFBS) (105):
Araip.YT59H, Araip.3S8F9, Araip.E5UFU, Araip.YG2I8, Araip.E1HVW, Araip.SRQ5U, Araip.EE8L6, Araip.5CJ03, Araip.1875T, Araip.T6R6K, Araip.2T8Z2, Araip.8GW84, Araip.G2F1A, Araip.435DT, Araip.Q3U4F, Araip.69J63, Araip.A1IL9, Araip.USZ9P, Araip.DV8IK, Araip.44UYF, Araip.8W57D, Araip.LTH59, Araip.P78H4, Araip.CRX3T, Araip.2L6KD,
Araip.ZBR13, Araip.JP61Y, Araip.20UTP, Araip.727WX, Araip.B2CZH, Araip.03MYD, Araip.97CRS, Araip.X5SL4, Araip.GK0QP, Araip.MJ3JY, Araip.MEU6J, Araip.K6DIV, Araip.27JTJ, Araip.EVL3M, Araip.C95X7, Araip.ZLV6B, Araip.FK1K7, Araip.G8K2J, Araip.978UR, Araip.D99JE, Araip.PJ4WN, Araip.UK6JB, Araip.U24BE, Araip.F20IY, Araip.D92AK,
Araip.TA64S, Araip.W9LDE, Araip.8UW4J, Araip.08ZWX, Araip.1M2QW, Araip.DYJ2G, Araip.2E5JE, Araip.WZ09M, Araip.8QR0J, Araip.3NN3F, Araip.W5EI6, Araip.AD3DY, Araip.1HV1C, Araip.C5XGE, Araip.6L5KM, Araip.59XUF, Araip.NYD43, Araip.39HX7, Araip.CV0NU, Araip.37TH3, Araip.77I00, Araip.C2QI1, Araip.6L19K, Araip.A6M6K, Araip.M1CIY,
Araip.GQL9T, Araip.B7MSZ, Araip.0N0ZT, Araip.85JXE, Araip.VAV3K, Araip.AID58, Araip.PZ3FG, Araip.9F58D, Araip.4D3XR, Araip.83G0C, Araip.I0AXK, Araip.ZS4AK, Araip.VQ20I, Araip.41QAX, Araip.556GV, Araip.QEE3P, Araip.UDU7A, Araip.EE4U2, Araip.KZ8WA, Araip.2QM99, Araip.P8RT6, Araip.V3WGE, Araip.PQA2W, Araip.KD0LL, Araip.3K0PR,
Araip.43FYG, Araip.STT9U, Araip.34S35, Araip.2Q7BF, Araip.X963A

Targets with a motif in a conserved element (977):
Araip.9SE5V, Araip.Q9TXG, Araip.LY5JJ, Araip.F3L7U, Araip.FZQ92, Araip.V8L3R, Araip.29FD2, Araip.4KS5C, Araip.L79BX, Araip.NMI7G, Araip.R7K2T, Araip.AK0DQ, Araip.IJ5LF, Araip.K5E9Q, Araip.44Y4P, Araip.IMW9T, Araip.PBT3B, Araip.5HK6K, Araip.ZV22A, Araip.D1IVY, Araip.R6PR2, Araip.80Y3N, Araip.58R1I, Araip.JC0QM, Araip.7N99V,
Araip.X7EMA, Araip.SXR6S, Araip.QDF9I, Araip.UX6GD, Araip.JQ81V, Araip.26UZY, Araip.D0YN7, Araip.UT0IP, Araip.BU32W, Araip.14358, Araip.L29N6, Araip.NH848, Araip.84VFB, Araip.54D8D, Araip.RB9A1, Araip.JJ685, Araip.4UU7U, Araip.Z7DRI, Araip.KVI16, Araip.DH5CE, Araip.6FH8T, Araip.2JP78, Araip.D1B6K, Araip.YBJ1A, Araip.WPE0Z,
Araip.V3PYV, Araip.RZ7V8, Araip.ZVT8T, Araip.D9NIG, Araip.08W0L, Araip.I2REN, Araip.9U01V, Araip.RB84H, Araip.L6IGS, Araip.S18XG, Araip.G3D1I, Araip.EH219, Araip.A753G, Araip.CWJ8Y, Araip.FTT7P, Araip.0BB7B, Araip.2Z47W, Araip.DH2TG, Araip.C16FL, Araip.2S2EB, Araip.RBM3P, Araip.KF2FW, Araip.3HR93, Araip.06JXQ, Araip.4U5VW,
Araip.7G9YB, Araip.01FK9, Araip.FM8TA, Araip.2RR3J, Araip.RRM92, Araip.P2WD5, Araip.2Y1DD, Araip.H3SVF, Araip.S39GR, Araip.FV3M5, Araip.L7NBZ, Araip.1FU44, Araip.83BUE, Araip.X0LRL, Araip.X4NJB, Araip.NP68U, Araip.5EZ9V, Araip.J1P7M, Araip.QRE78, Araip.P0KMD, Araip.G61TF, Araip.X7Z10, Araip.Y26QH, Araip.LP6S7, Araip.83ZMU,
Araip.FGX0V, Araip.7688Q, Araip.0H44R, Araip.QN9EW, Araip.J215K, Araip.K19Z8, Araip.KK13V, Araip.B0DA9, Araip.YQM8R, Araip.V8CRC, Araip.0K8ZX, Araip.C392P, Araip.47948, Araip.5DK4S, Araip.AXD2M, Araip.ZI8DI, Araip.NH4AA, Araip.GE5HC, Araip.8QE72, Araip.0RS02, Araip.C22VI, Araip.VSW8G, Araip.THH9K, Araip.UP2U4, Araip.FZ3N9,
Araip.2M4BL, Araip.GBD9V, Araip.XB42S, Araip.30GQD, Araip.KUG1C, Araip.04UXT, Araip.1G88E, Araip.2DW26, Araip.M3EG0, Araip.E4PST, Araip.HXU0A, Araip.KL33S, Araip.3NR4N, Araip.NG0MG, Araip.40BP3, Araip.8RW51, Araip.0P65D, Araip.7P78Q, Araip.77CEC, Araip.I5YGD, Araip.5F92Y, Araip.FBR1Z, Araip.HF21B, Araip.831BQ, Araip.ZU18G,
Araip.1BL7S, Araip.7P1LT, Araip.00FG1, Araip.C2LER, Araip.J2UGU, Araip.GU37A, Araip.11A9H, Araip.E4DEU, Araip.X3SGB, Araip.94SNZ, Araip.N5EVR, Araip.W9K1P, Araip.F50TT, Araip.B0NA7, Araip.E0EFF, Araip.B90DI, Araip.D0L0D, Araip.JT263, Araip.3R87M, Araip.JKW72, Araip.RR7DM, Araip.T0G3V, Araip.RP87W, Araip.C8L19, Araip.ZID8R,
Araip.7B2J0, Araip.AJ31E, Araip.99YGJ, Araip.D9D6E, Araip.UAU44, Araip.4M4EM, Araip.8PA0T, Araip.CSN9P, Araip.RE9N7, Araip.RH0HE, Araip.5K7CZ, Araip.6J3MX, Araip.74VLD, Araip.1V0Y8, Araip.31UR8, Araip.LJ0XR, Araip.424J8, Araip.TYP1U, Araip.RNC6M, Araip.A9YXZ, Araip.DL1WU, Araip.FRI7H, Araip.UD0M6, Araip.ZKK01, Araip.4UD0W,
Araip.ZF8SH, Araip.FA6MH, Araip.91DYU, Araip.ZG4AW, Araip.8195A, Araip.NTR9K, Araip.21SG0, Araip.TVT35, Araip.A4LGX, Araip.A527M, Araip.NE2RI, Araip.FL5IN, Araip.Z1CCL, Araip.U9R7I, Araip.7A02D, Araip.0618W, Araip.IM3IV, Araip.0WD88, Araip.BRP4U, Araip.MQ30F, Araip.Q5AHE, Araip.55ADM, Araip.LVV0R, Araip.5W0HJ, Araip.KG67D,
Araip.CA56R, Araip.UIR82, Araip.I1HI9, Araip.8A5XR, Araip.YW7E1, Araip.6C94R, Araip.G7917, Araip.BQZ78, Araip.UX456, Araip.50WPX, Araip.TLW99, Araip.IT9LR, Araip.UPR4S, Araip.ZC0IV, Araip.Q7NLU, Araip.D1U93, Araip.L5G41, Araip.S75SQ, Araip.ML28B, Araip.CSZ5I, Araip.CCQ3W, Araip.70EJ3, Araip.G8SWN, Araip.F98WF, Araip.V50V7,
Araip.Z1V0L, Araip.U5BY6, Araip.6125S, Araip.V65IU, Araip.29I5D, Araip.N8I4R, Araip.73DXU, Araip.601K9, Araip.NXK65, Araip.7J8JT, Araip.A2R7S, Araip.LVU2P, Araip.R051U, Araip.PX5EW, Araip.60PQI, Araip.HRR0E, Araip.VF7I3, Araip.AY1GU, Araip.79Z9K, Araip.PA84Q, Araip.N7P6W, Araip.1Q1XN, Araip.92STN, Araip.II3W5, Araip.B6JY4,
Araip.K7ZDH, Araip.V7BYX, Araip.5A10X, Araip.PF3JC, Araip.SVX3P, Araip.6Z8LI, Araip.BN5SV, Araip.NT1PN, Araip.RS9FT, Araip.G5FLL, Araip.23I46, Araip.PKY1V, Araip.997JK, Araip.WN9LS, Araip.FR26E, Araip.0GM4I, Araip.B43EH, Araip.BN5L7, Araip.X3D7D, Araip.X5WHZ, Araip.RWR0H, Araip.WS5R5, Araip.B0B98, Araip.3R5R7, Araip.JH4AN,
Araip.IH5Q1, Araip.DXN47, Araip.QD7IJ, Araip.HYG6U, Araip.64DU2, Araip.7YN4H, Araip.GFX1Q, Araip.NN2D6, Araip.P9YTU, Araip.YRR5P, Araip.7L1DI, Araip.HVG2P, Araip.8Z53B, Araip.119EB, Araip.V7E0G, Araip.3A0WE, Araip.761TD, Araip.X9CTW, Araip.GN10J, Araip.NFP9Z, Araip.EJV19, Araip.6IL3I, Araip.AD8XZ, Araip.UV5AF, Araip.FY1L9,
Araip.Q300B, Araip.B3KL1, Araip.EZA2N, Araip.ZPW0R, Araip.ZJ8ZP, Araip.KHC1F, Araip.M80JR, Araip.WEZ1Z, Araip.90CRA, Araip.I5GFF, Araip.6JC7W, Araip.L66A6, Araip.0V849, Araip.Q85BZ, Araip.13VTA, Araip.Q3KHN, Araip.M9H9S, Araip.0SL9L, Araip.A954Z, Araip.J1Q2N, Araip.JIJ0Q, Araip.YRA5C, Araip.3V40A, Araip.KY2XW, Araip.R42JV,
Araip.2N0IM, Araip.H17HS, Araip.V5VAM, Araip.F3NB4, Araip.H3PA0, Araip.V2YLR, Araip.DU9N2, Araip.Q12S9, Araip.DE8MF, Araip.LX8S6, Araip.9BI0F, Araip.75B8T, Araip.2LE64, Araip.2QG75, Araip.L02B7, Araip.FB87S, Araip.WKG50, Araip.6K01Z, Araip.LA6QT, Araip.D7SMJ, Araip.G8F4I, Araip.LT700, Araip.YW7EV, Araip.S3ICP, Araip.D70T8,
Araip.V4WFE, Araip.G9RMH, Araip.SD4UW, Araip.S5XMZ, Araip.8U45C, Araip.WF9LA, Araip.EFK2L, Araip.HCX2V, Araip.8I166, Araip.6Q19Q, Araip.CG564, Araip.0A91K, Araip.R7LB3, Araip.ZU8P9, Araip.J2JYZ, Araip.J1DDL, Araip.PHK2E, Araip.E51LL, Araip.FM4II, Araip.M5K02, Araip.03MS6, Araip.L0PRC, Araip.WT8SM, Araip.8H3LV, Araip.M7N1F,
Araip.JWL7L, Araip.15I1Q, Araip.XD6TC, Araip.MHZ9E, Araip.77H1W, Araip.JRV48, Araip.XS01N, Araip.A76HS, Araip.B5P01, Araip.S3EH1, Araip.B8M0L, Araip.D1B1C, Araip.BL33W, Araip.WGV8L, Araip.T38YK, Araip.562HR, Araip.DZ7SB, Araip.C0Q51, Araip.68UDD, Araip.HEW13, Araip.WEP1Y, Araip.44KIP, Araip.U46VA, Araip.6QH5T, Araip.32WN1,
Araip.T1CJK, Araip.SH6Q8, Araip.864M6, Araip.LXA7M, Araip.QD9Y1, Araip.960RF, Araip.SJ7QJ, Araip.MN36N, Araip.8K3XV, Araip.ZW47X, Araip.7LL4F, Araip.KJQ40, Araip.A515G, Araip.4263U, Araip.PU7TT, Araip.A6ZE9, Araip.I85MC, Araip.SQ1WZ, Araip.QY1I3, Araip.2WV30, Araip.I4GZH, Araip.TPJ9B, Araip.0YG9Z, Araip.VZ64L, Araip.14INY,
Araip.Y03N6, Araip.DX0TJ, Araip.P3GYJ, Araip.T7RN5, Araip.P6XMU, Araip.I8Q01, Araip.H1VBH, Araip.R5HW4, Araip.KN83P, Araip.9K19C, Araip.U7QL7, Araip.Q47NS, Araip.47TXA, Araip.JLZ8T, Araip.YD7SQ, Araip.S78WF, Araip.EH6F9, Araip.5X9ZC, Araip.3TC6E, Araip.NC8WJ, Araip.6H901, Araip.UR4F4, Araip.E3A5Q, Araip.E58R7, Araip.R5RAG,
Araip.Z6UY4, Araip.G0Q9N, Araip.20IQ8, Araip.Z39NZ, Araip.E490N, Araip.DD0PI, Araip.7MV8E, Araip.87M6M, Araip.66SUB, Araip.UHC92, Araip.6L73Y, Araip.A7YPK, Araip.BT19G, Araip.DE9HD, Araip.9WV22, Araip.RE7WG, Araip.M2SQ3, Araip.65II6, Araip.QG6DX, Araip.M1FPE, Araip.360A5, Araip.8A9CR, Araip.94ZAB, Araip.2U9N8, Araip.VNH9W,
Araip.TWH1T, Araip.ZY08J, Araip.ZKD8M, Araip.DDX3A, Araip.CK179, Araip.ZB5LG, Araip.JBD8B, Araip.UE7U5, Araip.FH0YG, Araip.5J7TE, Araip.2AN1Y, Araip.C60KQ, Araip.HSZ5V, Araip.77XJD, Araip.DZ8CI, Araip.4D92M, Araip.K96U9, Araip.L8N15, Araip.GGJ75, Araip.9WL53, Araip.2R3UE, Araip.TYP36, Araip.63JS7, Araip.C3AMC, Araip.JFK7U,
Araip.MZL3F, Araip.J54X0, Araip.JE716, Araip.RK1ZX, Araip.FD85Q, Araip.GJ5SG, Araip.YL8HA, Araip.J385S, Araip.TG5CE, Araip.N8W87, Araip.JQ2XS, Araip.56E2E, Araip.5LE78, Araip.ZTR01, Araip.KL088, Araip.H444E, Araip.BA46A, Araip.05GPA, Araip.1R6DH, Araip.G56Y8, Araip.J64GZ, Araip.1XA3H, Araip.73KBB, Araip.YH2FD, Araip.MKK8M,
Araip.Y99XU, Araip.W7X5A, Araip.S0LKT, Araip.SI2D9, Araip.75CSJ, Araip.E9KJC, Araip.ZGJ19, Araip.87RQD, Araip.8A4W6, Araip.HGV90, Araip.9C0A1, Araip.81VE2, Araip.2V5BU, Araip.RPE5K, Araip.0676L, Araip.KI0JS, Araip.8Z50S, Araip.5I87W, Araip.X5NU2, Araip.627JR, Araip.3IT47, Araip.E184W, Araip.I85WR, Araip.LGC2Q, Araip.W9WM1,
Araip.4E6MH, Araip.AVN0R, Araip.46DGX, Araip.9SP7M, Araip.17822, Araip.GH0UH, Araip.P90X5, Araip.233C9, Araip.5MC2N, Araip.SE39K, Araip.2WB4K, Araip.I7LMT, Araip.IFP77, Araip.HA1XL, Araip.QC3DU, Araip.RYZ61, Araip.RRZ3Z, Araip.A9F5X, Araip.09B71, Araip.B8ZRE, Araip.S1JLR, Araip.I3PYA, Araip.227GZ, Araip.NR67D, Araip.SJI2G,
Araip.BN4UN, Araip.NA7L3, Araip.3J520, Araip.Q896X, Araip.RYB1C, Araip.C575S, Araip.39RWK, Araip.74N1T, Araip.F039Q, Araip.I3DPA, Araip.NCB88, Araip.TLB1K, Araip.P77MW, Araip.PP9AX, Araip.V4QTU, Araip.SVY14, Araip.A6A3K, Araip.VU8GK, Araip.B81YA, Araip.HHE4W, Araip.QP8NM, Araip.A5UXT, Araip.L9EW3, Araip.BXW9V, Araip.PB3YQ,
Araip.10FU5, Araip.E8PC6, Araip.LUU1Z, Araip.27I5U, Araip.7PQ28, Araip.20WLX, Araip.Y339H, Araip.89BNN, Araip.3CL97, Araip.PBD8R, Araip.1N91A, Araip.K09CT, Araip.2BE6W, Araip.KC5KI, Araip.3Q3IL, Araip.V0SMJ, Araip.R1DKZ, Araip.YPT7B, Araip.P3BCU, Araip.U3PSH, Araip.R2JSS, Araip.BS911, Araip.9V46Z, Araip.L0UD1, Araip.WQD0Q,
Araip.MYZ56, Araip.U07PR, Araip.S3X4J, Araip.ASI1R, Araip.Z7CRI, Araip.G84SY, Araip.Q87QY, Araip.02H3W, Araip.D6VSK, Araip.4TG4W, Araip.Z5AWA, Araip.8AA3H, Araip.AQZ30, Araip.Z6UI1, Araip.9ER14, Araip.60R7H, Araip.IG4Z9, Araip.TW7PL, Araip.NK59D, Araip.9J3XI, Araip.XJ5M5, Araip.LBG1I, Araip.C3T19, Araip.J97JQ, Araip.837R3,
Araip.Y0SMY, Araip.8C5AK, Araip.2I7TW, Araip.HTM7I, Araip.22BPB, Araip.GB07R, Araip.2I5PU, Araip.QC3D1, Araip.Z7AHD, Araip.C53V2, Araip.0B3AI, Araip.S3GXY, Araip.WYW75, Araip.5F544, Araip.57FGL, Araip.AR4ND, Araip.9A55W, Araip.VC3BC, Araip.DIS26, Araip.62AFJ, Araip.X95V4, Araip.9AS7M, Araip.R5W4R, Araip.C7PJE, Araip.NPK2D,
Araip.U5W3U, Araip.11ACR, Araip.H1W3S, Araip.LVR9V, Araip.RBA5R, Araip.HM306, Araip.I1815, Araip.2B884, Araip.ZR1KP, Araip.55MN4, Araip.M9LG8, Araip.U53W9, Araip.VW40C, Araip.N6PZK, Araip.J7KW7, Araip.C5IZ7, Araip.CYD8C, Araip.F8A39, Araip.0CK4I, Araip.F1U8Y, Araip.NK573, Araip.GWJ4J, Araip.P2E78, Araip.A7TGT, Araip.872NE,
Araip.45CYE, Araip.C4K21, Araip.L7YUN, Araip.TFV2J, Araip.4CP33, Araip.R8R5W, Araip.7Q0G8, Araip.F6SVZ, Araip.RH9HK, Araip.GP0XK, Araip.TQ2BR, Araip.M91DZ, Araip.V1PPT, Araip.2BL8E, Araip.U2V4A, Araip.ZL743, Araip.PCM0H, Araip.Q98Y2, Araip.13I5K, Araip.HZ3FW, Araip.78QGT, Araip.VS29P, Araip.Y7BAF, Araip.D9BED, Araip.3L97Z,
Araip.ZYL2S, Araip.V2Q0E, Araip.H8LGQ, Araip.1MT39, Araip.G45LY, Araip.T656T, Araip.L9ALF, Araip.83Z1E, Araip.1J5NF, Araip.CF54H, Araip.F4EQ7, Araip.92ABC, Araip.9353U, Araip.N4LT7, Araip.94H7R, Araip.K9GJK, Araip.K5Y7B, Araip.U5J78, Araip.UK6L4, Araip.91UCD, Araip.5Q814, Araip.FVJ3V, Araip.PMF1S, Araip.Q5V4M, Araip.V118C,
Araip.VC43M, Araip.FZA03, Araip.V8UX9, Araip.HS41C, Araip.90PFU, Araip.Q38L7, Araip.B0ECC, Araip.L3XV2, Araip.4PM3D, Araip.393U6, Araip.UDF1Q, Araip.C5U3A, Araip.N335X, Araip.6P9G9, Araip.SQ4T7, Araip.CDX9M, Araip.LN2YF, Araip.FR0CD, Araip.JJU0M, Araip.YE7FD, Araip.V14YL, Araip.UQU80, Araip.NA2UP, Araip.KP6L7, Araip.CSV1L,
Araip.58FK6, Araip.FHM8U, Araip.RY68C, Araip.TPS8Y, Araip.PA1WM, Araip.T7FES, Araip.9J1EH, Araip.AFG7C, Araip.CFV2T, Araip.TP226, Araip.TPF0R, Araip.I4EZJ, Araip.50RYR, Araip.X2KK1, Araip.5YZ6X, Araip.Y0G52, Araip.PG7W4, Araip.45HI9, Araip.E2793, Araip.R1BCW, Araip.NHV7F, Araip.U0RGK, Araip.KLH8T, Araip.ZR8BC, Araip.CA1E1,
Araip.U7MDV, Araip.V9S7Z, Araip.UEX6X, Araip.H83PS, Araip.ET47Y, Araip.FX3RX, Araip.J71RM, Araip.T7BVH, Araip.KSS1C, Araip.B9WZY, Araip.51EE2, Araip.IY0UZ, Araip.TT17R, Araip.ZWR7T, Araip.LG7R1, Araip.Q16D9, Araip.B861E, Araip.HXP6T, Araip.9I1X3, Araip.V8UYA, Araip.C8PL1, Araip.552Z9, Araip.29BR9, Araip.PP40A, Araip.6NT76,
Araip.18UI4, Araip.SD3NU, Araip.AU60K, Araip.FV52W, Araip.BUW8Q, Araip.WFV5Q, Araip.7X70M, Araip.93FH8, Araip.XIB07, Araip.02ADD, Araip.BQ0Y3, Araip.V4EB8, Araip.EB7GH, Araip.E0IYQ, Araip.ZM731, Araip.L5XNA, Araip.5572P, Araip.QCZ9Y, Araip.L7GWC, Araip.59ZNY, Araip.U1NLD, Araip.U7VT7, Araip.M3BQV, Araip.SR9I2, Araip.03ZTM,
Araip.PA8M2, Araip.EY6EY, Araip.NHL4N, Araip.QE9ZU, Araip.RKA1Y, Araip.ZMG0J, Araip.A9H3K, Araip.I3IMM, Araip.3S1LU, Araip.X7ILV, Araip.K8FDC, Araip.R5GIS, Araip.KV5SV, Araip.RT3P8, Araip.EM48J, Araip.K5VKJ, Araip.I1AVC, Araip.E9YXS, Araip.8Y9NU, Araip.6YN77, Araip.36SH1, Araip.V76FQ, Araip.5JH12, Araip.G6I0D, Araip.9H5ME,
Araip.RV7D0, Araip.V5VSU, Araip.SWR1G, Araip.0C3W7, Araip.IHF9W, Araip.BF05V, Araip.NK3C5, Araip.BQ40M, Araip.YL5Y5, Araip.I6CDI, Araip.NK8P8, Araip.HTA2M, Araip.NH7FL, Araip.0U07W, Araip.68YDH, Araip.3V93V, Araip.UI6SG, Araip.JYT9K, Araip.NC1SU, Araip.67HCF, Araip.B5M84, Araip.YU8KT, Araip.F2CTN, Araip.T7RFD, Araip.G9776,
Araip.S78KR, Araip.Z450C, Araip.B4RCV, Araip.SE5UK, Araip.XEL8S, Araip.H55PK, Araip.G42NL, Araip.7X8JK, Araip.3FP24, Araip.PW834, Araip.YIX0R, Araip.4DV6H, Araip.N419E, Araip.ICD4Z, Araip.FY2XT, Araip.18BBV, Araip.2IL47, Araip.DW1CY, Araip.P3DTL, Araip.WS15M, Araip.XAL5H, Araip.LJ4VH, Araip.G9XMB, Araip.9AX2L, Araip.65CY9,
Araip.P95A6, Araip.H1AXV, Araip.G67V4, Araip.IPI3A, Araip.E2W3H, Araip.VY7QN, Araip.55BDF, Araip.RB7C2, Araip.D69IY, Araip.Q8RZ8, Araip.QL2Q5, Araip.T3WCA, Araip.X7Q28, Araip.C57SI, Araip.AAW1J, Araip.MU39B, Araip.B3YE9, Araip.3TH5N, Araip.7IG36, Araip.EHA18, Araip.W2ENF, Araip.Y68AR, Araip.41G2G, Araip.9UR90, Araip.0RS31,
Araip.RT14Y, Araip.P3W82

Regulon: Araip.D9D8Y targets
